ZNF286A: predicted functional interactions
Reactome functional interaction network. Organism: Homo sapiens.

ZNF286A has a predicted functional interaction (classifier score) with HOXB5 (0.91), SCRT1 (0.89), VEZF1 (0.89), ZBTB48 (0.89), ZNF121 (0.96), ZNF14 (0.89), ZNF142 (0.89), ZNF286B (0.90), ZNF44 (0.89), ZNF441 (0.89), ZNF442 (0.89), ZNF443 (0.89), ZNF517 (0.89), ZNF563 (0.89), ZNF57 (0.89), ZNF587 (0.93), ZNF696 (0.89), ZNF700 (0.89), ZNF709 (0.89), ZNF749 (0.89), ZNF791 (0.89), ZNF792 (0.93), ZNF799 (0.89), ZNF800 (0.89), ZNF823 (0.89).